Organism: Salicibibacter kimchii. Proteins placed by automatic annotation (unreviewed entries).

Sub-pathway: D-glyceraldehyde 3-phosphate and glycerone phosphate from D-glucose
Step 2 of 4: glucose-6-phosphate isomerase (EC 5.3.1.9). Genes: pgi (DT065_08785, A0A345BYS8)
  alpha-D-glucose 6-phosphate = beta-D-fructose 6-phosphate [RHEA:11816]
Step 3 of 4: 6-phosphofructokinase (EC 2.7.1.11). Genes: pfkA (DT065_07835, A0A345BYB3)
  beta-D-fructose 6-phosphate + ATP = beta-D-fructose 1,6-bisphosphate + ADP + H(+) [RHEA:16109]
Step 4 of 4: fructose-bisphosphate aldolase (EC 4.1.2.13). Genes: fda (DT065_03855, A0A345BWA8)
  beta-D-fructose 1,6-bisphosphate = D-glyceraldehyde 3-phosphate + dihydroxyacetone phosphate [RHEA:14729]

Sub-pathway: D-glyceraldehyde 3-phosphate from glycerone phosphate
Step 1 of 1: triose-phosphate isomerase (EC 5.3.1.1). Genes: tpiA (DT065_09675, A0A345BZ77)
  D-glyceraldehyde 3-phosphate = dihydroxyacetone phosphate [RHEA:18585]

Sub-pathway: pyruvate from D-glyceraldehyde 3-phosphate
Step 2 of 5: phosphoglycerate kinase (EC 2.7.2.3). Genes: pgk (DT065_09680, A0A345BZ78)
  (2R)-3-phosphoglycerate + ATP = (2R)-3-phospho-glyceroyl phosphate + ADP [RHEA:14801]
Step 3 of 5: phosphoglycerate mutase (2,3-diphosphoglycerate-dependent) (EC 5.4.2.11); phosphoglycerate mutase (2,3-diphosphoglycerate-independent) (EC 5.4.2.12). Genes: gpmI (DT065_09670, A0A345BZ76)
  (2R)-2-phosphoglycerate = (2R)-3-phosphoglycerate [RHEA:15901]
Step 4 of 5: phosphopyruvate hydratase (EC 4.2.1.11). Genes: eno (DT065_09665, A0A345BZ75)
  (2R)-2-phosphoglycerate = phosphoenolpyruvate + H2O [RHEA:10164]
Step 5 of 5: pyruvate kinase (EC 2.7.1.40). Genes: pyk (DT065_07830, A0A345BYB2)
  pyruvate + ATP = phosphoenolpyruvate + ADP + H(+) [RHEA:18157]

Pathway: glycolysis (carbohydrate degradation) in Salicibibacter kimchii.
